Sulfur metabolism - Corynebacterium atrinae
KEGG pathway catr00920
Organism: Corynebacterium atrinae (Prokaryotes > Bacteria > Actinomycetota > Corynebacterium)
Genes are placed on KEGG's reference pathway by orthology. The organism may not use every step.
Class: Metabolism > Energy metabolism

Sulfur is an essential element for life and the metabolism of organic sulfur compounds plays an important role in the global sulfur cycle. Sulfur occurs in various oxidation states ranging from +6 in sulfate to -2 in sulfide (H2S). Sulfate reduction can occur in both an energy consuming assimilatory pathway and an energy producing dissimilatory pathway. The assimilatory pathway, which is found in a wide range of organisms, produces reduced sulfur compounds for the biosynthesis of S-containing amino acids and does not lead to direct excretion of sulfide. In the dissimilatory pathway, which is restricted to obligatory anaerobic bacterial and archaeal lineages, sulfate (or sulfur) is the terminal electron acceptor of the respiratory chain producing large quantities of inorganic sulfide. Both pathways start from the activation of sulfate by reaction with ATP to form adenylyl sulfate (APS). In the assimilatory pathway APS is converted to 3'-phosphoadenylyl sulfate (PAPS) and then reduced to sulfite, and sulfite is further reduced to sulfide by the assimilatory sulfite reductase. In the dissimilatory pathway APS is directly reduced to sulfite, and sulfite is further reduced to sulfide by the dissimilatory sulfite reductase. The capacity for oxidation of sulfur is quite widespread among bacteria and archaea, comprising phototrophs and chemolithoautotrophs. The SOX (sulfur-oxidation) system is a well-known sulfur oxidation pathway and is found in both photosynthetic and non-photosynthetic sulfur-oxidizing bacteria. Green sulfur bacteria and purple sulfur bacteria carry out anoxygenic photosynthesis with reduced sulfur compounds such as sulfide and elemental sulfur, as well as thiosulfate (in some species with the SOX system), as the electron donor for photoautotrophic growth. In some chemolithoautotrophic sulfur oxidizers (such as Thiobacillus denitrificans), it has been suggested that dissimilatory sulfur reduction enzymes operate in the reverse direction, forming a sulfur oxidation pathway from sulfite to APS and then to sulfate.

## Cysteine biosynthesis, serine => cysteine (module M00021, complete in this genome)
1. L-Serine => O-Acetyl-L-serine. L-Serine + Acetyl-CoA <=> O-Acetyl-L-serine + CoA (R00586, EC 2.3.1.30). Catalysed by serine O-acetyltransferase: cysE (CATRI_10960).
2. O-Acetyl-L-serine + Hydrogen sulfide => L-Cysteine. O-Acetyl-L-serine + Hydrogen sulfide <=> L-Cysteine + Acetate (R00897, EC 2.5.1.47). Catalysed by cysteine synthase: cysK1 (CATRI_10955).

## Assimilatory sulfate reduction, sulfate => H2S (module M00176, partly present)
1. Sulfate <=> Adenylyl sulfate. ATP + Sulfate <=> Diphosphate + Adenylyl sulfate (R00529, EC 2.7.7.4). Catalysed by sulfate adenylyltransferase subunit 1: cysNC (CATRI_12145); sulfate adenylyltransferase subunit 2: cysD (CATRI_12150).
2. Adenylyl sulfate => 3'-Phosphoadenylyl sulfate. Reaction R00509. No gene is listed for this step.
3. 3'-Phosphoadenylyl sulfate => Sulfite. Thioredoxin + 3'-Phosphoadenylyl sulfate <=> Thioredoxin disulfide + Sulfite + Adenosine 3',5'-bisphosphate (R02021, EC 1.8.4.8). Catalysed by phosphoadenosine phosphosulfate reductase: cysH (CATRI_12155).
4. Sulfite <=> Hydrogen sulfide. Hydrogen sulfide + 6 Oxidized ferredoxin + 3 H2O <=> Sulfite + 6 Reduced ferredoxin + 6 H+ (R00859, EC 1.8.7.1). Catalysed by sulfite reductase (ferredoxin): sir (CATRI_12160).

## Further reactions
  3'-Phosphoadenylyl sulfate => Adenylyl sulfate. 3'-Phosphoadenylyl sulfate + H2O <=> Adenylyl sulfate + Orthophosphate (R00508, EC 3.1.3.7). Catalysed by 3'(2'), 5'-bisphosphate nucleotidase: cysQ (CATRI_03455); bifunctional oligoribonuclease and PAP phosphatase NrnA: nrnA (CATRI_07920).
  O-Succinyl-L-homoserine + Hydrogen sulfide => Succinate + L-Homocysteine. O-Succinyl-L-homoserine + Hydrogen sulfide <=> L-Homocysteine + Succinate (R01288, EC 2.5.1.48). Catalysed by cystathionine gamma-synthase: metB (CATRI_09960).
  Thiosulfate => Sulfite. Thiosulfate + Cyanide ion <=> Sulfite + Thiocyanate (R01931, EC 2.8.1.1). Catalysed by thiosulfate/3-mercaptopyruvate sulfurtransferase: sseA1 (CATRI_02710), sseA2 (CATRI_06135), sseA3 (CATRI_11940); thiosulfate sulfurtransferase: pspE (CATRI_11980).
  L-Homoserine => O-Succinyl-L-homoserine. Succinyl-CoA + L-Homoserine <=> CoA + O-Succinyl-L-homoserine (R01777, EC 2.3.1.46). Catalysed by homoserine O-acetyltransferase/O-succinyltransferase: metX (CATRI_02545).
  Alkanesulfonate => Sulfite. Alkanesulfonate + Reduced FMN + Oxygen <=> Aldehyde + FMN + Sulfite + H2O (R07210, EC 1.14.14.5). Catalysed by FMN reductase: CATRI_07155.
  Methanesulfonic acid => Sulfite. Methanesulfonic acid + Reduced FMN + Oxygen <=> FMN + Sulfite + H2O + Formaldehyde (R10206, EC 1.14.14.34, 1.14.14.5). Catalysed by FMN reductase: CATRI_07155.

## Modules complete in this genome
  Cysteine biosynthesis, serine => cysteine (M00021)
